Organism: Tepiditoga spiralis. Proteins placed by automatic annotation (unreviewed entries).

Sub-pathway: N-formimidoyl-L-glutamate from L-histidine
Step 1 of 3: histidine ammonia-lyase (EC 4.3.1.3). Genes: hutH1 (OSSY52_21250, A0A7G1G9Q1)
  L-histidine = trans-urocanate + NH4(+) [RHEA:21232]
Step 2 of 3: urocanate hydratase (EC 4.2.1.49). Genes: hutU (OSSY52_03890, A0A7G1G227)
  4-imidazolone-5-propanoate = trans-urocanate + H2O [RHEA:13101]
Step 3 of 3: imidazolonepropionase (EC 3.5.2.7). Genes: hutI (OSSY52_03870, A0A7G1G4T8)
  4-imidazolone-5-propanoate + H2O = N-formimidoyl-L-glutamate [RHEA:23660]

Not placed at a step:
Other members. Genes: OSSY52_03880 (A0A7G1G5S7)

Pathway: L-histidine degradation into L-glutamate (amino-acid degradation) in Tepiditoga spiralis.
